MapMan bin: RNA biosynthesis > transcriptional regulation > MYB  transcription factor superfamily > transcription factor (MYB)
Species: Chlamydomonas reinhardtii
Database: MapMan bin assignment (PLAZA 5.0)
Identifier: 15.5.2.1
Parent bin: RNA biosynthesis > transcriptional regulation > MYB  transcription factor superfamily

Genes assigned to this bin (10):
- CHLRE_01g034350v5 (uncharacterized protein)
- CHLRE_02g103450v5 (uncharacterized protein)
- CHLRE_02g108350v5 (uncharacterized protein)
- CHLRE_03g144747v5 (uncharacterized protein)
- CHLRE_03g149201v5 (uncharacterized protein)
- CHLRE_03g197100v5 (uncharacterized protein)
- CHLRE_07g345350v5 (uncharacterized protein)
- CHLRE_09g399067v5 (uncharacterized protein)
- CHLRE_14g621050v5 (uncharacterized protein)
- CHLRE_16g677382v5 (uncharacterized protein)
